Organism: Hymenobacter taeanensis. Proteins placed by automatic annotation (unreviewed entries).

Sub-pathway: L-valine from pyruvate
Step 1 of 4: acetolactate synthase (EC 2.2.1.6). Genes: ilvB (HMJ29_00605, A0A6M6BB61), ilvN (HMJ29_00610, A0A6M6BBJ4)
  2 pyruvate + H(+) = (2S)-2-acetolactate + CO2 [RHEA:25249]
Step 3 of 4: dihydroxy-acid dehydratase (EC 4.2.1.9). Genes: ilvD (HMJ29_00600, A0A6M6BEB6)
  (2R)-2,3-dihydroxy-3-methylbutanoate = 3-methyl-2-oxobutanoate + H2O [RHEA:24809]
  (2R,3R)-2,3-dihydroxy-3-methylpentanoate = (S)-3-methyl-2-oxopentanoate + H2O [RHEA:27694]
Step 4 of 4: branched-chain-amino-acid transaminase (EC 2.6.1.42). Genes: ilvE (HMJ29_00595, A0A6M6BCJ2)
  L-isoleucine + 2-oxoglutarate = (S)-3-methyl-2-oxopentanoate + L-glutamate [RHEA:24801]
  L-leucine + 2-oxoglutarate = 4-methyl-2-oxopentanoate + L-glutamate [RHEA:18321]
  L-valine + 2-oxoglutarate = 3-methyl-2-oxobutanoate + L-glutamate [RHEA:24813]
Step 4 of 4: branched-chain-amino-acid transaminase (EC 2.6.1.42). Genes: HMJ29_02135 (A0A6M6BC70)
  L-valine + 2-oxoglutarate = 3-methyl-2-oxobutanoate + L-glutamate [RHEA:24813]
  L-leucine + 2-oxoglutarate = 4-methyl-2-oxopentanoate + L-glutamate [RHEA:18321]
  L-isoleucine + 2-oxoglutarate = (S)-3-methyl-2-oxopentanoate + L-glutamate [RHEA:24801]

Not placed at a step:
Other members. Genes: ilvC (HMJ29_00615, A0A6M6BCJ1)

Pathway: L-valine biosynthesis (amino-acid biosynthesis) in Hymenobacter taeanensis.
